Propanoate degradation in Marinobacterium marinum

Class: Organic acid metabolism. Proteins placed by automatic annotation (unreviewed entries).

Member: aconitate hydratase (EC 4.2.1.3); 2-methylisocitrate dehydratase (EC 4.2.1.99). Genes: acnB (H1S06_05815, A0A7W1WX73)
  citrate = D-threo-isocitrate [RHEA:10336]
  (2S,3R)-3-hydroxybutane-1,2,3-tricarboxylate = 2-methyl-cis-aconitate + H2O [RHEA:17941]
Member: methylisocitrate lyase (EC 4.1.3.30). Genes: prpB (H1S06_05725, A0A7W1WXG5)
  (2S,3R)-3-hydroxybutane-1,2,3-tricarboxylate = pyruvate + succinate [RHEA:16809]
